Selenocysteinyl-tRNA(Sec) biosynthesis in Caldibacillus thermoamylovorans

Class: Aminoacyl-tRNA biosynthesis. Proteins placed by automatic annotation (unreviewed entries).

Sub-pathway: L-seryl-tRNA(Sec) from L-serine and tRNA(Sec)
Step 1 of 1: serine--tRNA ligase (EC 6.1.1.11). Genes: serS3 (BT1A1_3156, A0A090IXY5)
  tRNA(Ser) + L-serine + ATP = L-seryl-tRNA(Ser) + AMP + diphosphate + H(+) [RHEA:12292]
  tRNA(Sec) + L-serine + ATP = L-seryl-tRNA(Sec) + AMP + diphosphate + H(+) [RHEA:42580]
Step 1 of 1: serine--tRNA ligase (EC 6.1.1.11). Genes: serS1 (BT1A1_0014, A0A090KMK1)
  tRNA(Sec) + L-serine + ATP = L-seryl-tRNA(Sec) + AMP + diphosphate + H(+) [RHEA:42580]
  tRNA(Ser) + L-serine + ATP = L-seryl-tRNA(Ser) + AMP + diphosphate + H(+) [RHEA:12292]
